Organism: Setaria viridis
Source: MapMan bin assignment (PLAZA 5.0)

Genes assigned to this bin (1):
- LOC117860506 (methylcrotonoyl-CoA carboxylase beta chain, mitochondrial)

MapMan bin: Amino acid metabolism > degradation > branched-chain amino acid > leucine > methylcrotonoyl-CoA carboxylase heterodimer > subunit beta
Identifier: 4.2.7.5.1.2
Parent bin: Amino acid metabolism > degradation > branched-chain amino acid > leucine > methylcrotonoyl-CoA carboxylase heterodimer
